# Polyamine metabolism > polyamine degradation > copper-containing amine oxidase (CuAO)

Organism: Amborella trichopoda
Source: MapMan bin assignment (PLAZA 5.0)

Genes assigned to this bin (1):
- ATR0757G089

Identifier: 8.5.1
Parent bin: Polyamine metabolism > polyamine degradation
